Organism: Trochodendron aralioides
Source: MapMan bin assignment (PLAZA 5.0)

Component NdhH (1):
TAR625G0265

Component NdhI (1):
TAR625G0707

Component NdhM (2):
TAR623G1519, TAR628G0029

Component NdhN (1):
TAR624G0943

Component NdhO (1):
TAR628G0551

MapMan bin: Photosynthesis > photophosphorylation > chlororespiration > NADH dehydrogenase-like (NDH) complex > subcomplex A
Identifier: 1.1.8.1.2
Parent bin: Photosynthesis > photophosphorylation > chlororespiration > NADH dehydrogenase-like (NDH) complex
Child terms with annotated genes: Photosynthesis > photophosphorylation > chlororespiration > NADH dehydrogenase-like (NDH) complex > subcomplex A > component NdhH (1); Photosynthesis > photophosphorylation > chlororespiration > NADH dehydrogenase-like (NDH) complex > subcomplex A > component NdhI (1); Photosynthesis > photophosphorylation > chlororespiration > NADH dehydrogenase-like (NDH) complex > subcomplex A > component NdhM (2); Photosynthesis > photophosphorylation > chlororespiration > NADH dehydrogenase-like (NDH) complex > subcomplex A > component NdhN (1); Photosynthesis > photophosphorylation > chlororespiration > NADH dehydrogenase-like (NDH) complex > subcomplex A > component NdhO (1)
